MapMan bin: RNA processing > RNA modification > adenosine deamination > tRNA adenosine deaminase (TAD1)
Species: Citrus clementina
Database: MapMan bin assignment (PLAZA 5.0)
Identifier: 16.5.1.1
Parent bin: RNA processing > RNA modification > adenosine deamination

Genes assigned to this bin (1):
- LOC18047251 (tRNA-specific adenosine deaminase 1)
